Polycomb repressive complex - Cervus canadensis (wapiti)
KEGG pathway ccad03083
Organism: Cervus canadensis (wapiti) (Eukaryotes > Animals > Mammals > Artiodactyla)
Derived from the reference map by orthology, which does not show that the pathway is active here.
Class: Genetic Information Processing > Chromosome

Genes:
* 122420769: S-phase kinase-associated protein 1-like [K03094]
* SKP1 (122439920): S-phase kinase-associated protein 1 [K03094]
* 122450567: S-phase kinase-associated protein 1-like [K03094]
* CSNK2B (122429545): casein kinase II subunit beta [K03115]
* MAX (122443760): protein max isoform X1 [K04453]
* 122449871: protein max [K04453]
* EP300 (122423237): histone acetyltransferase p300 isoform X1 [K04498; EC 2.3.1.48]
* CREBBP (122432734): CREB-binding protein [K04498; EC 2.3.1.48]
* TFDP1 (122447349): transcription factor Dp-1 isoform X1 [K04683]
* HDAC2 (122422660): histone deacetylase 2 [K06067; EC 3.5.1.98]
* HDAC1 (122426238): histone deacetylase 1 isoform X1 [K06067; EC 3.5.1.98]
* 122450301: LOW QUALITY PROTEIN: histone deacetylase 1-like [K06067; EC 3.5.1.98]
* UBE2D3 (122422047): ubiquitin-conjugating enzyme E2 D3 isoform X1 [K06689; EC 2.3.2.23]
* UBE2D4 (122425141): ubiquitin-conjugating enzyme E2 D4 isoform X1 [K06689; EC 2.3.2.23]
* 122425665: ubiquitin-conjugating enzyme E2 D3-like isoform X1 [K06689; EC 2.3.2.23]
* 122431671: LOW QUALITY PROTEIN: ubiquitin-conjugating enzyme E2 D3-like [K06689; EC 2.3.2.23]
* 122438127: ubiquitin-conjugating enzyme E2 D3-like [K06689; EC 2.3.2.23]
* UBE2D2 (122439846): ubiquitin-conjugating enzyme E2 D2 [K06689; EC 2.3.2.23]
* UBE2D1 (122446285): ubiquitin-conjugating enzyme E2 D1 isoform X1 [K06689; EC 2.3.2.23]
* 122451884: ubiquitin-conjugating enzyme E2 D3-like isoform X1 [K06689; EC 2.3.2.23]
* 122453866: ubiquitin-conjugating enzyme E2 D3 [K06689; EC 2.3.2.23]
* BAP1 (122424716): ubiquitin carboxyl-terminal hydrolase BAP1 isoform X1 [K08588; EC 3.4.19.12]
* 122453182: ubiquitin carboxyl-terminal hydrolase BAP1-like [K08588; EC 3.4.19.12]
* YY2 (122434618): transcription factor YY [K09201]
* YY1 (122454747): transcription factor YY [K09201]
* 122434726: transcription factor E2F6 [K09390]
* E2F6 (122442063): transcription factor E2F6 [K09390]
* FOXK1 (122432877): forkhead box protein K [K09404]
* FOXK2 (122439132): forkhead box protein K [K09404]
* OGT (122434635): UDP-N-acetylglucosamine--peptide N-acetylglucosaminyltransferase 110 kDa subunit isoform X1 [K09667; EC 2.4.1.255]
* KDM2B (122423797): lysine-specific demethylase 2B isoform X1 [K10276; EC 1.14.11.27]
* KDM2A (122431484): lysine-specific demethylase 2A [K10276; EC 1.14.11.27]
* RING1 (122429969): E3 ubiquitin-protein ligase RING1 [K10695; EC 2.3.2.27]
* RNF2 (122451960): E3 ubiquitin-protein ligase RING2 [K10695; EC 2.3.2.27]
* RBBP4 (122426108): histone-binding protein RBBP4 isoform X1 [K10752]
* 122453278: histone-binding protein RBBP4 [K10752]
* EZH2 (122438829): histone-lysine N-methyltransferase EZH2 isoform X1 [K11430; EC 2.1.1.356]
* CBX4 (122438049): E3 SUMO-protein ligase CBX4 [K11452; EC 2.3.2.-]
* CBX6 (122423275): chromobox protein 6 [K11453]
* CBX8 (122438051): chromobox protein 8 [K11455]
* PHC1 (122423252): polyhomeotic-like protein 1 [K11456]
* PHC2 (122426219): polyhomeotic-like protein 2 [K11457]
* PHC3 (122444947): polyhomeotic-like protein 3 [K11458]
* BMI1 (122448232): polycomb group RING finger protein 4 [K11459]
* SCMH1 (122437141): polycomb protein SCMH1 [K11461]
* EED (122430823): polycomb protein EED [K11462]
* SUZ12 (122448839): polycomb protein SUZ12 [K11463]
* SCML1 (122435420): sex comb on midleg-like protein 1 [K11464]
* SCML2 (122435335): sex comb on midleg-like protein 2 [K11465]
* PHF1 (122429128): PHD finger protein 1 [K11467]
* YAF2 (122427134): YY1-associated factor 2 [K11468]
* RYBP (122424529): RING1 and YY1-binding protein [K11469]
* PCGF6 (122445961): polycomb group RING finger protein 6 [K11470]
* ASXL3 (122425511): additional sex combs-like protein [K11471]
* ASXL2 (122441983): additional sex combs-like protein [K11471]
* ASXL1 (122447988): additional sex combs-like protein [K11471]
* JARID2 (122429642): protein Jumonji [K11478]
* AURKB (122445483): aurora kinase B isoform X1 [K11479; EC 2.7.11.1]
* 122426134: metal regulatory transcription factor 2 [K11485]
* MTF2 (122436683): metal regulatory transcription factor 2 [K11485]
* PHF19 (122431637): PHD finger protein 19 [K11486]
* PCGF1 (122441477): polycomb group RING finger protein 1 [K11487]
* PCGF3 (122428061): polycomb group RING finger protein 3 [K11488]
* PCGF5 (122446155): polycomb group RING finger protein 5 [K11489]
* 122428890: chromobox protein homolog 3 [K11586]
* CBX3 (122438471): chromobox protein homolog 3 [K11586]
* 122448533: chromobox protein homolog 3-like [K11586]
* RBBP7 (122434486): histone-binding protein RBBP7 [K11659]
* DCAF7 (122439784): DDB1- and CUL4-associated factor 7 [K11805]
* USP7 (122432951): ubiquitin carboxyl-terminal hydrolase 7 isoform X1 [K11838; EC 3.4.19.12]
* USP45 (122422760): ubiquitin carboxyl-terminal hydrolase 45 isoform X1 [K11844; EC 3.4.19.12]
* USP16 (122428633): ubiquitin carboxyl-terminal hydrolase 16 isoform X1 [K11844; EC 3.4.19.12]
* TEX10 (122452875): pre-rRNA-processing protein IPI1 [K14827]
* WDR5 (122442370): WD repeat-containing protein 5 isoform X1 [K14963]
* WDR5B (122444630): WD repeat-containing protein 5B [K14963]
* HCFC1 (122434534): host cell factor 1 [K14966]
* EZH1 (122441439): histone-lysine N-methyltransferase EZH1 isoform X1 [K17451; EC 2.1.1.356]
* AEBP2 (122423285): zinc finger protein AEBP2 [K17452]
* AUTS2 (122433079): autism susceptibility gene 2 protein [K23214]
* BCOR (122434525): bcl-6 corepressor [K23215]
* MBD5 (122453863): methyl-CpG-binding domain protein 5 [K23219]
* MGA (122443426): MAX gene-associated protein [K23399]
* BCORL1 (122434761): BCL-6 corepressor-like protein 1 isoform X1 [K26199]
* FBRS (122433141): fibrosin-1 [K26253]
* FBRSL1 (122453997): fibrosin-1-like protein [K26254]
* LCOR (122446078): ligand-dependent corepressor [K26260]
* SFMBT1 (122424576): scm-like with four MBT domains protein [K26269]
* SFMBT2 (122447848): scm-like with four MBT domains protein [K26269]
* MBD6 (122427410): methyl-CpG-binding domain protein 6 [K26585]
